# Cell division > meiotic recombination > meiotic double strand break processing > MRE11-RAD50-NBS1 (MRN) complex > component RAD50

Organism: Cucumis sativus
Source: MapMan bin assignment (MapMan store resource 536)

Genes assigned to this bin (1):
- csav3_3g010730

Identifier: 13.3.3.1.2
Parent bin: Cell division > meiotic recombination > meiotic double strand break processing > MRE11-RAD50-NBS1 (MRN) complex
